A KEGG organism pathway
Organism: Myotis myotis (greater mouse-eared bat) (Eukaryotes > Animals > Mammals > Chiroptera)
Projected from a reference pathway through KEGG orthologs, so not all of it need apply to this organism.

[Interactions and regulation (reference wiring, genes placed by orthology)]
* The complex of IGF1R + 118659596 [INS]/118659608 [INS]/118659612 [INS] activates IRS1/IRS2/IRS4.
* The complex of IGF1R + 118659596 [INS]/118659608 [INS]/118659612 [INS] indirectly activates HRAS group (HRAS, KRAS, NRAS, MRAS, RRAS, RRAS2).
* IRS1/IRS2/IRS4 activates PIK3CB group (PIK3CB, PIK3CA, PIK3CD, PIK3R1, PIK3R2, 118675217 [PIK3R1_2_3]).
* PIK3CB group activates Phosphatidylinositol-3,4,5-trisphosphate by phosphorylation.
* Phosphatidylinositol-3,4,5-trisphosphate activates PDPK1.
* PDPK1 activates AKT1/AKT2/AKT3 by phosphorylation.
* AKT1/AKT2/AKT3 inhibits the complex of TSC2 + TSC1 by phosphorylation.
* The complex of TSC2 + TSC1 inhibits RHEB/118651521 [RHEB].
* RHEB/118651521 [RHEB] activates the complex of RPTOR + DEPTOR + MTOR + AKT1S1 + MLST8.
* The complex of RPTOR + DEPTOR + MTOR + AKT1S1 + MLST8 activates IGBP1/118664042 [IGBP1] and RPS6KB2 group (RPS6KB2, RPS6KB1, 118649569 [RPS6KB], 118649570 [RPS6KB]).
* The complex of RPTOR + DEPTOR + MTOR + AKT1S1 + MLST8 inhibits ULK1/118649389 [ULK2] and ATG13 by phosphorylation.
* RPS6KB2 group indirectly inhibits IRS1/IRS2/IRS4.
* IGBP1/118664042 [IGBP1] activates PPP2CB/PPP2CA.
* PPP2CB/PPP2CA inhibits ULK1/118649389 [ULK2] by dephosphorylation.
* ULK1/118649389 [ULK2] activates ATG2B/ATG2A, RB1CC1, ATG13, BECN1/118676302 [BECN]/118678960 [BECN], AMBRA1 and SMCR8 by phosphorylation.
* ULK1/118649389 [ULK2] activates ATG14.
* ULK1/118649389 [ULK2] binds ATG101.
* ATG13 activates ATG9A/ATG9B, ATG14 and VMP1.
* ATG13 binds RB1CC1 and ATG101.
* RB1CC1 activates ATG16L1/ATG16L2.
* VMP1 activates BECN1/118676302 [BECN]/118678960 [BECN].
* BECN1/118676302 [BECN]/118678960 [BECN] activates NRBF2 and PIK3C3.
* NRBF2 activates PIK3C3.
* PIK3C3 activates 1-Phosphatidyl-D-myo-inositol by phosphorylation.
* ATG14 activates NRBF2.
* ATG14 binds BECN1/118676302 [BECN]/118678960 [BECN].
* ATG2B/ATG2A binds WIPI2 group (WIPI2, WIPI1, WDR45B, WDR45, 118667386 [WIPI1_2], 118669003 [WDR45]).
* WIPI2 group activates ATG16L1/ATG16L2.
* AMBRA1 activates BECN1/118676302 [BECN]/118678960 [BECN] by phosphorylation.
* AMBRA1 activates TRAF6.
* TRAF6 activates ULK1/118649389 [ULK2] by ubiquitination.
* HRAS group indirectly activates PDPK1.
* HRAS group activates RAF1.
* RAF1 activates MAP2K1/MAP2K2 by phosphorylation.
* MAP2K1/MAP2K2 activates MAPK3/MAPK1 by phosphorylation.
* MAPK3/MAPK1 activates the complex of TSC2 + TSC1 by phosphorylation.
* PTEN/118677363 [PTEN] inhibits Phosphatidylinositol-3,4,5-trisphosphate by dephosphorylation.
* DEPTOR inhibits MTOR.
* The complex of TBK1 + TANK activates SMCR8 by phosphorylation.
* The complex of C9orf72 + WDR41 + SMCR8 activates RAB8A/RAB39B/118676521 [RAB8A].
* RAB8A/RAB39B/118676521 [RAB8A] binds GDP.
* RAB8A/RAB39B/118676521 [RAB8A] binds GTP.
* RAB8A/RAB39B/118676521 [RAB8A] activates SQSTM1.
* RAB1A activates C9orf72.
* C9orf72 binds ULK1/118649389 [ULK2], ATG13 and RB1CC1.
* HIF1A indirectly activates DDIT4 and BNIP3.
* BNIP3 inhibits RHEB/118651521 [RHEB] and the complex of BCL2 + BCL2L1.
* The complex of BCL2 + BCL2L1 inhibits BECN1/118676302 [BECN]/118678960 [BECN].
* DDIT4 activates the complex of TSC2 + TSC1.
* PRKCD activates MAPK9 group (MAPK9, MAPK10, MAPK8, 118652068 [JNK]).
* MAPK9 group inhibits the complex of BCL2 + BCL2L1 by phosphorylation.
* The complex of RRAGB/RRAGA + RRAGD/RRAGC activates the complex of RPTOR + DEPTOR + MTOR + AKT1S1 + MLST8.
* MLST8 binds MTOR.
* STK11 activates PRKAA1/PRKAA2 by phosphorylation.
* PRKAA1/PRKAA2 activates the complex of TSC2 + TSC1 by phosphorylation.
* PRKAA1/PRKAA2 inhibits RPTOR by phosphorylation.
* RPTOR binds MTOR.
* CAMKK2 activates PRKAA1/PRKAA2 by phosphorylation.
* MAP3K7 activates PRKAA1/PRKAA2 by phosphorylation.
* PRKACA/PRKACB inhibits PRKAA1/PRKAA2, ULK1/118649389 [ULK2], ATG13 and GABARAPL1 group (GABARAPL1, GABARAP, GABARAPL2, MAP1LC3A, MAP1LC3B, 118675608 [GABARAP]) by phosphorylation.
* PRKACA/PRKACB activates AKT1S1 by phosphorylation.
* AKT1S1 inhibits MTOR and RPTOR.
* ITPR1 inhibits BECN1/118676302 [BECN]/118678960 [BECN].
* TP53INP2 activates VMP1 and GABARAPL1 group.
* STX17 activates ATG14.
* SUPT20H group (SUPT20H, 118653612 [SUPT20H], 118653613 [SUPT20H], 118654263 [SUPT20H]) activates ATG9A/ATG9B.
* SH3GLB1/118651714 [SH3GLB1] activates UVRAG and ATG9A/ATG9B.
* UVRAG indirectly inhibits ATG14.
* UVRAG activates RUBCN and BECN1/118676302 [BECN]/118678960 [BECN].
* RUBCN indirectly inhibits PIK3C3.
* ERN1 indirectly activates MAPK9 group.
* EIF2AK3 phosphorylates EIF2S1.
* EIF2AK4 phosphorylates EIF2S1.
* DAPK2/DAPK3/118667408 [DAPK] activates BECN1/118676302 [BECN]/118678960 [BECN] by phosphorylation.
* BAD inhibits the complex of BCL2 + BCL2L1.
* HMGB1 activates BECN1/118676302 [BECN]/118678960 [BECN].
* PIK3R4 activates PIK3C3.
* MTMR4/MTMR3 inhibits 1-Phosphatidyl-1D-myo-inositol 3-phosphate by dephosphorylation.
* 1-Phosphatidyl-1D-myo-inositol 3-phosphate activates WIPI2 group and ZFYVE1.
* MTMR14 inhibits 1-Phosphatidyl-1D-myo-inositol 3-phosphate by dephosphorylation.
* ATG7 activates ATG12 and GABARAPL1 group.
* ATG12 binds ATG5.
* ATG10 activates ATG12.
* ATG16L1/ATG16L2 binds the complex of ATG5 + ATG12.
* RAB33B activates ATG16L1/ATG16L2.
* The complex of ATG12 + ATG5 + ATG16L1/ATG16L2 activates ATG3/118677567 [ATG3].
* The complex of ATG12 + ATG5 + ATG16L1/ATG16L2 indirectly activates GABARAPL1 group.
* ATG3/118677567 [ATG3] activates GABARAPL1 group.
* PRKCQ indirectly activates GABARAPL1 group.
* ATG4A group (ATG4A, ATG4D, ATG4B, ATG4C) activates GABARAPL1 group.
* CFLAR inhibits ATG3/118677567 [ATG3].
* Phosphatidylethanolamine binds GABARAPL1 group.
* GABARAPL1 group binds SQSTM1 group (SQSTM1, NBR1, OPTN, CALCOCO2, TAX1BP1, WDFY3).
* SQSTM1 group binds UBA52 group (UBA52, RPS27A, UBB, UBC, 118651897 [RP-L40e], 118664569 [RP-L40e], 118665501 [RP-L40e], 118667612 [RP-L40e], 118654665 [RP-S27Ae], 118656810 [RP-S27Ae], 118668681 [RP-S27Ae], 118666406 [UBB_C]).
* STX17 binds SNAP29.
* SNAP29 binds VAMP8.
* YKT6/118651884 [YKT6] binds SNAP29.
* SNAP29 binds STX7.
* GABARAPL1 group binds EPG5, PLEKHM1, VPS11 group (VPS11, VPS16, VPS18, VPS33A, VPS39, VPS41), BIRC6 and GORASP2/GORASP1.
* EPG5 binds RAB7A/RAB7B.
* GORASP2/GORASP1 binds LAMP1/LAMP2.
* VPS11 group binds RAB7A/RAB7B.
* PLEKHM1 binds RAB7A/RAB7B.

[Genes]
* HRAS (118648965): GTPase HRas isoform X1 [K02833]
* UBB (118649351): polyubiquitin-B [K08770]
* 118649389: serine\/threonine-protein kinase ULK2 isoform X1 [K08269; EC 2.7.11.1]
* SMCR8 (118649395): guanine nucleotide exchange protein SMCR8 [K23611]
* KRAS (118649554): GTPase KRas isoform X1 [K07827]
* 118649569: LOW QUALITY PROTEIN: ribosomal protein S6 kinase beta-2-like [K04688; EC 2.7.11.1]
* 118649570: ribosomal protein S6 kinase beta-2-like [K04688; EC 2.7.11.1]
* EIF2AK4 (118649629): eIF-2-alpha kinase GCN2 isoform X1 [K16196; EC 2.7.11.1]
* VPS18 (118649996): vacuolar protein sorting-associated protein 18 homolog isoform X1 [K20181]
* 118650031: cathepsin L2-like [K01365; EC 3.4.22.15]
* VPS39 (118650234): vam6/Vps39-like protein isoform X1 [K20183]
* GABARAPL1 (118650244): gamma-aminobutyric acid receptor-associated protein-like 1 [K08341]
* HMGB1 (118650253): high mobility group protein B1 [K10802]
* PPP2CB (118650809): serine/threonine-protein phosphatase 2A catalytic subunit beta isoform isoform X1 [K04382; EC 3.1.3.16]
* SUPT20H (118651096): transcription factor SPT20 homolog isoform X1 [K21245]
* ATG101 (118651135): autophagy-related protein 101 isoform X1 [K19730]
* 118651521: Ras homolog enriched in brain [K07208]
* IRS2 (118651692): insulin receptor substrate 2 isoform X1 [K07187]
* 118651714: endophilin-B1-like [K11248]
* LAMP1 (118651797): lysosome-associated membrane glycoprotein 1 isoform X1 [K06528]
* 118651884: synaptobrevin homolog YKT6-like [K08516]
* 118651897: ubiquitin-large subunit ribosomal protein L40e [K02927]
* TBK1 (118651925): serine/threonine-protein kinase TBK1 isoform X1 [K05410; EC 2.7.11.10]
* 118652068: mitogen-activated protein kinase 9-like [K04440; EC 2.7.11.24]
* RAB8A (118652600): ras-related protein Rab-8A [K07901]
* PRKACA (118652717): cAMP-dependent protein kinase catalytic subunit alpha [K04345; EC 2.7.11.11]
* ULK1 (118653012): serine/threonine-protein kinase ULK1 isoform X1 [K21357; EC 2.7.11.1]
* WDR45B (118653118): WD repeat domain phosphoinositide-interacting protein 3 isoform X1 [K22991]
* LAMP2 (118653371): lysosome-associated membrane glycoprotein 2 isoform X1 [K06528]
* DAPK2 (118653501): death-associated protein kinase 2 isoform X1 [K08803; EC 2.7.11.1]
* 118653612: transcription factor SPT20 homolog [K21245]
* 118653613: transcription factor SPT20 homolog [K21245]
* WDR45 (118653669): WD repeat domain phosphoinositide-interacting protein 4 isoform X1 [K22991]
* IGBP1 (118653760): immunoglobulin-binding protein 1 isoform X1 [K17606]
* ATG4A (118653868): cysteine protease ATG4A isoform X1 [K08342; EC 3.4.22.-]
* RRAGB (118654023): ras-related GTP-binding protein B isoform X1 [K16185]
* MAP2K1 (118654213): dual specificity mitogen-activated protein kinase kinase 1 isoform X1 [K04368; EC 2.7.12.2]
* 118654263: transcription factor SPT20 homolog [K21245]
* 118654537: cathepsin L1-like [K01365; EC 3.4.22.15]
* IRS4 (118654640): insulin receptor substrate 4 [K17446]
* 118654665: ubiquitin-40S ribosomal protein S27a-like [K02977]
* RAB39B (118654697): ras-related protein Rab-39B [K07925]
* AKT1 (118655031): RAC-alpha serine/threonine-protein kinase isoform X1 [K04456; EC 2.7.11.1]
* AKT1S1 (118655365): proline-rich AKT1 substrate 1 isoform X1 [K16184]
* RRAS (118655421): ras-related protein R-Ras isoform X1 [K07829]
* UBC (118655509): polyubiquitin-C isoform X1 [K08770]
* ATG14 (118655744): beclin 1-associated autophagy-related key regulator isoform X1 [K17889]
* WDR41 (118656083): WD repeat-containing protein 41 isoform X1 [K23610]
* MLST8 (118656155): target of rapamycin complex subunit LST8 isoform X1 [K08266]
* PRKAA1 (118656158): 5'-AMP-activated protein kinase catalytic subunit alpha-1 isoform X1 [K07198; EC 2.7.11.31]
* PIK3R1 (118656203): phosphatidylinositol 3-kinase regulatory subunit alpha isoform X1 [K02649]
* TSC2 (118656215): tuberin isoform X1 [K07207]
* HIF1A (118656230): hypoxia-inducible factor 1-alpha isoform X1 [K08268]
* ATG10 (118656430): ubiquitin-like-conjugating enzyme ATG10 isoform X1 [K17888]
* PDPK1 (118656443): 3-phosphoinositide-dependent protein kinase 1 isoform X1 [K06276; EC 2.7.11.1]
* MAPK3 (118656605): mitogen-activated protein kinase 3 [K04371; EC 2.7.11.24]
* ATG12 (118656667): ubiquitin-like protein ATG12 isoform X1 [K08336]
* EIF2S1 (118656765): eukaryotic translation initiation factor 2 subunit 1 isoform X1 [K03237]
* 118656810: ubiquitin-40S ribosomal protein S27a-like [K02977]
* PIK3R2 (118657573): phosphatidylinositol 3-kinase regulatory subunit beta isoform X1 [K02649]
* UBA52 (118657591): ubiquitin-60S ribosomal protein L40 [K02927]
* ZFYVE1 (118657663): zinc finger FYVE domain-containing protein 1 isoform X1 [K17603]
* MAPK9 (118657754): mitogen-activated protein kinase 9 isoform X1 [K04440; EC 2.7.11.24]
* WIPI2 (118657857): WD repeat domain phosphoinositide-interacting protein 2 isoform X1 [K17908]
* MAP2K2 (118657986): dual specificity mitogen-activated protein kinase kinase 2 isoform X1 [K04369; EC 2.7.12.2]
* PPP2CA (118658020): serine/threonine-protein phosphatase 2A catalytic subunit alpha isoform [K04382; EC 3.1.3.16]
* CTSB (118658185): cathepsin B [K01363; EC 3.4.22.1]
* RAB33B (118658245): ras-related protein Rab-33B [K07920]
* DAPK3 (118658400): death-associated protein kinase 3 [K08803; EC 2.7.11.1]
* SQSTM1 (118658615): sequestosome-1 isoform X1 [K14381]
* ATG4D (118659331): cysteine protease ATG4D isoform X1 [K08342; EC 3.4.22.-]
* STK11 (118659345): serine/threonine-protein kinase STK11 isoform X1 [K07298; EC 2.7.11.1]
* CTSD (118659594): cathepsin D [K01379; EC 3.4.23.5]
* 118659596: insulin [K04526]
* 118659608: insulin [K04526]
* 118659612: insulin [K04526]
* MAP3K7 (118659996): mitogen-activated protein kinase kinase kinase 7 isoform X1 [K04427; EC 2.7.11.25]
* ATG5 (118660009): autophagy protein 5 isoform X1 [K08339]
* STX7 (118660024): syntaxin-7 isoform X1 [K08488]
* RRAGD (118660300): ras-related GTP-binding protein D [K16186]
* ATG2B (118660375): autophagy-related protein 2 homolog B isoform X1 [K17906]
* ATG9A (118661084): LOW QUALITY PROTEIN: autophagy-related protein 9A [K17907]
* TANK (118661088): TRAF family member-associated NF-kappa-B activator isoform X1 [K12650]
* ATG16L1 (118661181): autophagy-related protein 16-1 isoform X1 [K17890]
* GORASP2 (118661218): Golgi reassembly-stacking protein 2 isoform X1 [K26797]
* IRS1 (118661524): insulin receptor substrate 1 [K16172]
* CFLAR (118661639): CASP8 and FADD-like apoptosis regulator isoform X1 [K04724]
* ATG4B (118661907): cysteine protease ATG4B isoform X1 [K08342; EC 3.4.22.-]
* TP53INP2 (118662560): tumor protein p53-inducible nuclear protein 2 isoform X1 [K21247]
* MAP1LC3A (118662561): microtubule-associated proteins 1A/1B light chain 3A [K10435]
* RAB7A (118662569): ras-related protein Rab-7a isoform X1 [K07897; EC 3.6.5.2]
* EPG5 (118662724): ectopic P granules protein 5 homolog isoform X1 [K23883]
* PIK3C3 (118662908): phosphatidylinositol 3-kinase catalytic subunit type 3 [K00914; EC 2.7.1.137]
* BCL2L1 (118663066): bcl-2-like protein 1 isoform X1 [K04570]
* VPS16 (118663097): vacuolar protein sorting-associated protein 16 homolog isoform X1 [K20180]
* BCL2 (118663765): apoptosis regulator Bcl-2 isoform X1 [K02161]
* 118664042: immunoglobulin-binding protein 1-like [K17606]
* VPS11 (118664198): vacuolar protein sorting-associated protein 11 homolog isoform X1 [K20179]
* 118664569: ubiquitin-large subunit ribosomal protein L40e [K02927]
* UVRAG (118664620): UV radiation resistance-associated gene protein isoform X1 [K21249]
* ATG16L2 (118664680): protein Atg16l2 isoform X1 [K20868]
* RRAS2 (118664857): ras-related protein R-Ras2 isoform X1 [K07830]
* ATG13 (118665077): autophagy-related protein 13 isoform X1 [K08331]
* AMBRA1 (118665082): activating molecule in BECN1-regulated autophagy protein 1 isoform X1 [K17985]
* TRAF6 (118665127): TNF receptor-associated factor 6 [K03175; EC 2.3.2.27]
* RPS6KB2 (118665219): ribosomal protein S6 kinase beta-2 [K04688; EC 2.7.11.1]
* ATG2A (118665340): autophagy-related protein 2 homolog A isoform X1 [K17906]
* BAD (118665363): bcl2-associated agonist of cell death [K02158]
* 118665501: ubiquitin-large subunit ribosomal protein L40e [K02927]
* YKT6 (118665864): synaptobrevin homolog YKT6 [K08516]
* VPS41 (118665970): vacuolar protein sorting-associated protein 41 homolog isoform X1 [K20184]
* TAX1BP1 (118666078): tax1-binding protein 1 isoform X1 [K21347]
* 118666406: polyubiquitin [K08770]
* TSC1 (118666926): hamartin isoform X1 [K07206]
* STX17 (118667259): syntaxin-17 isoform X1 [K08491]
* 118667386: LOW QUALITY PROTEIN: WD repeat domain phosphoinositide-interacting protein 2-like [K17908]
* 118667405: cathepsin L1-like isoform X1 [K01365; EC 3.4.22.15]
* 118667406: cathepsin L1-like [K01365; EC 3.4.22.15]
* 118667408: death-associated protein kinase 1 isoform X1 [K08803; EC 2.7.11.1]
* RRAGA (118667574): ras-related GTP-binding protein A [K16185]
* C9orf72 (118667610): guanine nucleotide exchange C9orf72 homolog isoform X1 [K23609]
* 118667612: ubiquitin-large subunit ribosomal protein L40e [K02927]
* 118667617: cathepsin L1 [K01365; EC 3.4.22.15]
* 118667634: cathepsin L1-like isoform X1 [K01365; EC 3.4.22.15]
* PRKCD (118667983): protein kinase C delta type isoform X1 [K06068; EC 2.7.11.13]
* MTMR14 (118668032): myotubularin-related protein 14 isoform X1 [K18086; EC 3.1.3.64, 3.1.3.95]
* ATG7 (118668066): ubiquitin-like modifier-activating enzyme ATG7 isoform X1 [K08337]
* RAF1 (118668076): RAF proto-oncogene serine/threonine-protein kinase isoform X1 [K04366; EC 2.7.11.1]
* PIK3CB (118668125): phosphatidylinositol 4,5-bisphosphate 3-kinase catalytic subunit beta isoform isoform X1 [K00922; EC 2.7.1.153]
* MRAS (118668132): ras-related protein M-Ras isoform X1 [K07831]
* PIK3R4 (118668185): phosphoinositide 3-kinase regulatory subunit 4 isoform X1 [K08333; EC 2.7.11.1]
* GORASP1 (118668353): Golgi reassembly-stacking protein 1 isoform X1 [K26797]
* ITPR1 (118668410): inositol 1,4,5-trisphosphate receptor type 1 isoform X1 [K04958]
* 118668681: ubiquitin-like [K02977]
* VAMP8 (118668793): vesicle-associated membrane protein 8 [K08512]
* RAB1A (118668936): ras-related protein Rab-1A isoform X1 [K07874]
* RPS27A (118668994): ubiquitin-40S ribosomal protein S27a [K02977]
* 118669003: WD repeat domain phosphoinositide-interacting protein 4-like [K22991]
* BIRC6 (118669118): baculoviral IAP repeat-containing protein 6 isoform X1 [K10586; EC 2.3.2.23]
* BNIP3 (118669652): BCL2/adenovirus E1B 19 kDa protein-interacting protein 3 [K15464]
* PTEN (118670001): phosphatidylinositol 3,4,5-trisphosphate 3-phosphatase and dual-specificity protein phosphatase PTEN isoform X1 [K01110; EC 3.1.3.16, 3.1.3.48, 3.1.3.67]
* NRBF2 (118670051): nuclear receptor-binding factor 2 isoform X1 [K21246]
* DDIT4 (118670126): DNA damage-inducible transcript 4 protein [K08270]
* DEPTOR (118670778): DEP domain-containing mTOR-interacting protein isoform X1 [K20402]
* WDFY3 (118670913): WD repeat and FYVE domain-containing protein 3 isoform X1 [K22262]
* RB1CC1 (118670959): RB1-inducible coiled-coil protein 1 isoform X1 [K17589]
* MAPK10 (118670993): mitogen-activated protein kinase 10 isoform X1 [K04440; EC 2.7.11.24]
* CALCOCO2 (118671264): calcium-binding and coiled-coil domain-containing protein 2 isoform X1 [K21348]
* PLEKHM1 (118671353): pleckstrin homology domain-containing family M member 1 isoform X1 [K23282]
* NBR1 (118671457): next to BRCA1 gene 1 protein isoform X1 [K17987]
* BECN1 (118671466): beclin-1 isoform X1 [K08334]
* WIPI1 (118671561): WD repeat domain phosphoinositide-interacting protein 1 isoform X1 [K17908]
* ERN1 (118671592): serine/threonine-protein kinase/endoribonuclease IRE1 isoform X1 [K08852; EC 2.7.11.1, 3.1.26.-]
* RPTOR (118671632): regulatory-associated protein of mTOR isoform X1 [K07204]
* VMP1 (118671640): vacuole membrane protein 1 isoform X1 [K21248]
* RPS6KB1 (118671643): ribosomal protein S6 kinase beta-1 isoform X1 [K04688; EC 2.7.11.1]
* MTMR4 (118671717): myotubularin-related protein 4 isoform X1 [K18082; EC 3.1.3.48, 3.1.3.64, 3.1.3.95]
* GABARAP (118672048): gamma-aminobutyric acid receptor-associated protein [K08341]
* PRKCQ (118672194): protein kinase C theta type isoform X1 [K18052; EC 2.7.11.13]
* NRAS (118672986): GTPase NRas [K07828]
* RAB7B (118673367): ras-related protein Rab-7b isoform X1 [K07898]
* MAP1LC3B (118674235): microtubule-associated proteins 1A/1B light chain 3B isoform X1 [K10435]
* GABARAPL2 (118674257): gamma-aminobutyric acid receptor-associated protein-like 2 [K08341]
* AKT2 (118674834): RAC-beta serine/threonine-protein kinase [K04456; EC 2.7.11.1]
* PIK3CA (118675045): phosphatidylinositol 4,5-bisphosphate 3-kinase catalytic subunit alpha isoform isoform X1 [K00922; EC 2.7.1.153]
* RRAGC (118675195): ras-related GTP-binding protein C [K16186]
* 118675217: phosphatidylinositol 3-kinase regulatory subunit gamma isoform X1 [K02649]
* EIF2AK3 (118675238): eukaryotic translation initiation factor 2-alpha kinase 3 isoform X1 [K08860; EC 2.7.11.1]
* MTOR (118675322): serine/threonine-protein kinase mTOR isoform X1 [K07203; EC 2.7.11.1]
* PRKACB (118675444): cAMP-dependent protein kinase catalytic subunit beta isoform X1 [K04345; EC 2.7.11.11]
* 118675608: gamma-aminobutyric acid receptor-associated protein-like [K08341]
* RUBCN (118676261): run domain Beclin-1-interacting and cysteine-rich domain-containing protein isoform X1 [K19330]
* 118676302: beclin-2-like [K08334]
* 118676521: LOW QUALITY PROTEIN: ras-related protein Rab-8A-like [K07901]
* PRKAA2 (118677140): 5'-AMP-activated protein kinase catalytic subunit alpha-2 isoform X1 [K07198; EC 2.7.11.31]
* ATG3 (118677209): ubiquitin-like-conjugating enzyme ATG3 [K08343]
* 118677363: LOW QUALITY PROTEIN: phosphatidylinositol 3,4,5-trisphosphate 3-phosphatase and dual-specificity protein phosphatase PTEN-like [K01110; EC 3.1.3.16, 3.1.3.48, 3.1.3.67]
* OPTN (118677446): optineurin isoform X1 [K19946]
* SH3GLB1 (118677471): endophilin-B1 isoform X1 [K11248]
* 118677567: ubiquitin-like-conjugating enzyme ATG3 [K08343]
* PIK3CD (118677590): phosphatidylinositol 4,5-bisphosphate 3-kinase catalytic subunit delta isoform isoform X1 [K00922; EC 2.7.1.153]
* ATG4C (118677651): cysteine protease ATG4C [K08342; EC 3.4.22.-]
* SNAP29 (118678229): synaptosomal-associated protein 29 [K08509]
* CAMKK2 (118678237): calcium/calmodulin-dependent protein kinase kinase 2 isoform X1 [K07359; EC 2.7.11.17]
* VPS33A (118678263): vacuolar protein sorting-associated protein 33A isoform X1 [K20182]
* MTMR3 (118678273): myotubularin-related protein 3 isoform X1 [K18082; EC 3.1.3.48, 3.1.3.64, 3.1.3.95]
* MAPK1 (118678650): mitogen-activated protein kinase 1 isoform X1 [K04371; EC 2.7.11.24]
* AKT3 (118678909): RAC-gamma serine/threonine-protein kinase isoform X1 [K04456; EC 2.7.11.1]
* 118678960: beclin-2-like [K08334]
* IGF1R (118679204): insulin-like growth factor 1 receptor isoform X1 [K05087; EC 2.7.10.1]
* MAPK8 (118679322): mitogen-activated protein kinase 8 isoform X1 [K04440; EC 2.7.11.24]
* ATG9B (118679430): autophagy-related protein 9B isoform X1 [K17907]
* RHEB (118679434): GTP-binding protein Rheb isoform X1 [K07208]

[Compounds on the reference map, across all species]
GDP; GTP; Phosphatidylethanolamine; 1-Phosphatidyl-D-myo-inositol; 1-Phosphatidyl-1D-myo-inositol 3-phosphate; Phosphatidylinositol-3,4,5-trisphosphate

Name of this pathway: Autophagy - animal - Myotis myotis (greater mouse-eared bat)
KEGG pathway mmyo04140
Class: Cellular Processes > Transport and catabolism

Autophagy (or macroautophagy) is a cellular catabolic pathway involving in protein degradation, organelle turnover, and non-selective breakdown of cytoplasmic components, which is evolutionarily conserved among eukaryotes and exquisitely regulated. This progress initiates with production of the autophagosome, a double-membrane intracellular structure of reticular origin that engulfs cytoplasmic contents and ultimately fuses with lysosomes for cargo degradation. Autophagy is regulated in response to extra- or intracellular stress and signals such as starvation, growth factor deprivation and ER stress. Constitutive level of autophagy plays an important role in cellular homeostasis and maintains quality control of essential cellular components.

[Related pathways]
* MAPK signaling pathway; Protein processing in endoplasmic reticulum; Lysosome biogenesis; mTOR signaling pathway; AMPK signaling pathway; Insulin signaling pathway
